Organism: Malus domestica
Source: PlantRegMap (part 4 of 5)
Method: promoter scan with the factor's binding motif, no further support

Genes with the motif in their promoter, continued:
MDP0000323635, MDP0000221699, MDP0000653877, MDP0000242230, MDP0000572319, MDP0000298022, MDP0000165874, MDP0000128177, MDP0000151185, MDP0000742438, MDP0000244422, MDP0000158756, MDP0000130493, MDP0000951858, MDP0000149835, MDP0000214954, MDP0000125731, MDP0000207799, MDP0000258604, MDP0000282682, MDP0000170189, MDP0000316606, MDP0000331623, MDP0000312991, MDP0000178307,
MDP0000529326, MDP0000761605, MDP0000225942, MDP0000283038, MDP0000354168, MDP0000534808, MDP0000238087, MDP0000174469, MDP0000495681, MDP0000299718, MDP0000210166, MDP0000209633, MDP0000308938, MDP0000184048, MDP0000170892, MDP0000501204, MDP0000177466, MDP0000169112, MDP0000892408, MDP0000143330, MDP0000761145, MDP0000309372, MDP0000151721, MDP0000270446, MDP0000768954,
MDP0000192109, MDP0000419151, MDP0000836370, MDP0000203241, MDP0000227396, MDP0000277584, MDP0000182969, MDP0000252171, MDP0000853667, MDP0000181826, MDP0000299465, MDP0000145897, MDP0000121177, MDP0000127095, MDP0000188868, MDP0000227143, MDP0000703640, MDP0000245551, MDP0000313602, MDP0000280208, MDP0000823925, MDP0000531870, MDP0000063945, MDP0000312767, MDP0000540243,
MDP0000126152, MDP0000267676, MDP0000320351, MDP0000862557, MDP0000599845, MDP0000318167, MDP0000527259, MDP0000152660, MDP0000235548, MDP0000630691, MDP0000245257, MDP0000681168, MDP0000209764, MDP0000314792, MDP0000159601, MDP0000168076, MDP0000305034, MDP0000321641, MDP0000531557, MDP0000199921, MDP0000827741, MDP0000689622, MDP0000218601, MDP0000176034, MDP0000203838,
MDP0000350214, MDP0000367711, MDP0000152067, MDP0000239289, MDP0000505592, MDP0000271593, MDP0000312016, MDP0000191964, MDP0000318683, MDP0000303693, MDP0000214747, MDP0000235602, MDP0000319733, MDP0000193231, MDP0000348749, MDP0000201082, MDP0000181883, MDP0000186701, MDP0000169446, MDP0000320511, MDP0000237850, MDP0000125782, MDP0000231033, MDP0000124535, MDP0000286649,
MDP0000145780, MDP0000268401, MDP0000146055, MDP0000005892, MDP0000233872, MDP0000346906, MDP0000293347, MDP0000632215, MDP0000597773, MDP0000169113, MDP0000121754, MDP0000259866, MDP0000616152, MDP0000191837, MDP0000129295, MDP0000201703, MDP0000244824, MDP0000310375, MDP0000620433, MDP0000442060, MDP0000724111, MDP0000837950, MDP0000683913, MDP0000543312, MDP0000213264,
MDP0000312887, MDP0000500215, MDP0000119316, MDP0000824440, MDP0000283737, MDP0000767733, MDP0000361051, MDP0000336201, MDP0000138684, MDP0000290964, MDP0000255571, MDP0000211698, MDP0000261793, MDP0000306626, MDP0000687016, MDP0000122039, MDP0000203999, MDP0000333347, MDP0000296109, MDP0000320017, MDP0000545009, MDP0000251966, MDP0000354345, MDP0000241821, MDP0000328320,
MDP0000242861, MDP0000147542, MDP0000762034, MDP0000193649, MDP0000521048, MDP0000200810, MDP0000484847, MDP0000408273, MDP0000831487, MDP0000869624, MDP0000552080, MDP0000266605, MDP0000270854, MDP0000828287, MDP0000900571, MDP0000201288, MDP0000154438, MDP0000295604, MDP0000197624, MDP0000148249, MDP0000130704, MDP0000137364, MDP0000899281, MDP0000323911, MDP0000524893,
MDP0000241925, MDP0000377084, MDP0000139058, MDP0000131873, MDP0000488686, MDP0000250629, MDP0000139637, MDP0000312701, MDP0000417793, MDP0000061332, MDP0000185595, MDP0000408787, MDP0000252943, MDP0000341784, MDP0000247850, MDP0000166041, MDP0000708614, MDP0000623269, MDP0000424218, MDP0000674266, MDP0000359033, MDP0000140914, MDP0000205433, MDP0000177441, MDP0000627342,
MDP0000345605, MDP0000348166, MDP0000329228, MDP0000320489, MDP0000767337, MDP0000680869, MDP0000258751, MDP0000209947, MDP0000249769, MDP0000223197, MDP0000193696, MDP0000251846, MDP0000235102, MDP0000183836, MDP0000300532, MDP0000150739, MDP0000221047, MDP0000261071, MDP0000039653, MDP0000491277, MDP0000121633, MDP0000179145, MDP0000226967, MDP0000230799, MDP0000144113,
MDP0000311982, MDP0000251465, MDP0000729657, MDP0000832457, MDP0000669078, MDP0000151904, MDP0000700880, MDP0000689812, MDP0000129396, MDP0000601705, MDP0000713887, MDP0000305384, MDP0000331764, MDP0000257467, MDP0000252775, MDP0000844719, MDP0000172736, MDP0000515080, MDP0000229381, MDP0000223251, MDP0000291234, MDP0000522860, MDP0000135650, MDP0000142682, MDP0000487488,
MDP0000920996, MDP0000205049, MDP0000085893, MDP0000296208, MDP0000254354, MDP0000342033, MDP0000121525, MDP0000594906, MDP0000357403, MDP0000211581, MDP0000179901, MDP0000160117, MDP0000161123, MDP0000178814, MDP0000127244, MDP0000156045, MDP0000307853, MDP0000264823, MDP0000291910, MDP0000151940, MDP0000187580, MDP0000897125, MDP0000436861, MDP0000272867, MDP0000298017,
MDP0000277064, MDP0000535786, MDP0000225515, MDP0000180538, MDP0000294108, MDP0000121175, MDP0000334945, MDP0000030527, MDP0000211904, MDP0000191996, MDP0000430217, MDP0000236500, MDP0000444739, MDP0000192489, MDP0000186366, MDP0000684831, MDP0000137420, MDP0000812055, MDP0000127005, MDP0000136626, MDP0000672814, MDP0000287839, MDP0000489995, MDP0000131161, MDP0000124910,
MDP0000203779, MDP0000157946, MDP0000180730, MDP0000283046, MDP0000233559, MDP0000311043, MDP0000684823, MDP0000322329, MDP0000121257, MDP0000810732, MDP0000210995, MDP0000292682, MDP0000207564, MDP0000122522, MDP0000309776, MDP0000319566, MDP0000255843, MDP0000293865, MDP0000780353, MDP0000895488, MDP0000222130, MDP0000197069, MDP0000266334, MDP0000897093, MDP0000200820,
MDP0000178806, MDP0000457862, MDP0000484123, MDP0000686454, MDP0000154434, MDP0000407039, MDP0000306733, MDP0000256226, MDP0000671934, MDP0000574023, MDP0000138065, MDP0000190524, MDP0000181143, MDP0000768327, MDP0000312973, MDP0000305536, MDP0000222413, MDP0000190553, MDP0000125769, MDP0000821892, MDP0000188633, MDP0000199630, MDP0000506823, MDP0000207620, MDP0000619147,
MDP0000377291, MDP0000277112, MDP0000553908, MDP0000211730, MDP0000128464, MDP0000446003, MDP0000258859, MDP0000309194, MDP0000308219, MDP0000881238, MDP0000424118, MDP0000605712, MDP0000247371, MDP0000262802, MDP0000180684, MDP0000713412, MDP0000730308, MDP0000176632, MDP0000563979, MDP0000257808, MDP0000942125, MDP0000204921, MDP0000177568, MDP0000302499, MDP0000463846,
MDP0000377605, MDP0000298546, MDP0000370184, MDP0000145463, MDP0000492916, MDP0000350845, MDP0000220590, MDP0000312604, MDP0000184848, MDP0000282696, MDP0000828015, MDP0000728228, MDP0000374700, MDP0000300987, MDP0000138075, MDP0000881763, MDP0000819602, MDP0000155018, MDP0000888050, MDP0000422473, MDP0000830555, MDP0000714834, MDP0000629767, MDP0000243980, MDP0000175610,
MDP0000446400, MDP0000671726, MDP0000322170, MDP0000233037, MDP0000357893, MDP0000234123, MDP0000233614, MDP0000944977, MDP0000123346, MDP0000161177, MDP0000902642, MDP0000157879, MDP0000319973, MDP0000277242, MDP0000857608, MDP0000551492, MDP0000879656, MDP0000555175, MDP0000257937, MDP0000324831, MDP0000351497, MDP0000124449, MDP0000138669, MDP0000120324, MDP0000309749,
MDP0000212073, MDP0000787433, MDP0000213481, MDP0000257814, MDP0000146568, MDP0000290535, MDP0000143383, MDP0000589841, MDP0000174644, MDP0000587292, MDP0000186517, MDP0000287090, MDP0000143373, MDP0000211439, MDP0000226394, MDP0000440005, MDP0000143757, MDP0000254009, MDP0000184970, MDP0000906703, MDP0000359697, MDP0000449901, MDP0000935671, MDP0000364885, MDP0000258318,
MDP0000279809, MDP0000310614, MDP0000502100, MDP0000275415, MDP0000445589, MDP0000255807, MDP0000795376, MDP0000243097, MDP0000154356, MDP0000177778, MDP0000318499, MDP0000923780, MDP0000314840, MDP0000299243, MDP0000174419, MDP0000189779, MDP0000295688, MDP0000162692, MDP0000932017, MDP0000044356, MDP0000825385, MDP0000143749, MDP0000253900, MDP0000321294, MDP0000735252,
MDP0000207294, MDP0000722559, MDP0000377232, MDP0000161147, MDP0000158937, MDP0000276526, MDP0000266652, MDP0000212924, MDP0000234620, MDP0000260400, MDP0000302513, MDP0000706794, MDP0000298587, MDP0000276120, MDP0000208042, MDP0000193220, MDP0000448625, MDP0000220599, MDP0000308878, MDP0000902781, MDP0000299324, MDP0000693678, MDP0000171686, MDP0000297123, MDP0000306113,
MDP0000277815, MDP0000375039, MDP0000259742, MDP0000229908, MDP0000793752, MDP0000807780, MDP0000275151, MDP0000156363, MDP0000228313, MDP0000126519, MDP0000228271, MDP0000153379, MDP0000215191, MDP0000299245, MDP0000127773, MDP0000821959, MDP0000199110, MDP0000231567, MDP0000276878, MDP0000248901, MDP0000405181, MDP0000805690, MDP0000195030, MDP0000288210, MDP0000227344,
MDP0000118825, MDP0000260367, MDP0000857732, MDP0000756650, MDP0000211670, MDP0000287905, MDP0000529726, MDP0000311974, MDP0000225993, MDP0000248549, MDP0000145344, MDP0000370448, MDP0000235752, MDP0000243888, MDP0000613056, MDP0000234830, MDP0000282119, MDP0000268811, MDP0000150877, MDP0000560181, MDP0000135985, MDP0000213169, MDP0000183718, MDP0000225255, MDP0000286143,
MDP0000166159, MDP0000268869, MDP0000264119, MDP0000125238, MDP0000598566, MDP0000320059, MDP0000786621, MDP0000392540, MDP0000309999, MDP0000122961, MDP0000314811, MDP0000906349, MDP0000742908, MDP0000733506, MDP0000357718, MDP0000313133, MDP0000200895, MDP0000121625, MDP0000286321, MDP0000258335, MDP0000250703, MDP0000301610, MDP0000134163, MDP0000219093, MDP0000201487,
MDP0000461188, MDP0000336952, MDP0000283500, MDP0000261942, MDP0000311359, MDP0000256492, MDP0000286851, MDP0000313224, MDP0000164359, MDP0000140444, MDP0000239999, MDP0000824430, MDP0000333401, MDP0000698017, MDP0000945679, MDP0000196408, MDP0000230996, MDP0000459378, MDP0000303103, MDP0000318443, MDP0000793656, MDP0000273477, MDP0000219443, MDP0000841490, MDP0000216682,
MDP0000095375, MDP0000912733, MDP0000324635, MDP0000298110, MDP0000292494, MDP0000036388, MDP0000730138, MDP0000213335, MDP0000239067, MDP0000268039, MDP0000345166, MDP0000152076, MDP0000169076, MDP0000197828, MDP0000120367, MDP0000219355, MDP0000155663, MDP0000179728, MDP0000673363, MDP0000293952, MDP0000821003, MDP0000409061, MDP0000131144, MDP0000171922, MDP0000271048,
MDP0000297587, MDP0000121243, MDP0000134341, MDP0000826966, MDP0000728006, MDP0000254385, MDP0000172380, MDP0000189647, MDP0000444108, MDP0000347469, MDP0000170959, MDP0000750535, MDP0000177665, MDP0000309925, MDP0000470441, MDP0000298084, MDP0000273723, MDP0000149091, MDP0000284572, MDP0000213946, MDP0000312638, MDP0000320612, MDP0000274272, MDP0000207761, MDP0000253526,
MDP0000156301, MDP0000605475, MDP0000266119, MDP0000260056, MDP0000871206, MDP0000289009, MDP0000324381, MDP0000811791, MDP0000149857, MDP0000204698, MDP0000336432, MDP0000040244, MDP0000283400, MDP0000122978, MDP0000709340, MDP0000215587, MDP0000267115, MDP0000310548, MDP0000285624, MDP0000120125, MDP0000643943, MDP0000320332, MDP0000119565, MDP0000193201, MDP0000211728,
MDP0000151442, MDP0000131917, MDP0000203391, MDP0000306980, MDP0000229280, MDP0000361521, MDP0000293578, MDP0000161521, MDP0000878373, MDP0000231625, MDP0000501526, MDP0000203294, MDP0000720031, MDP0000317660, MDP0000205874, MDP0000069451, MDP0000120760, MDP0000208201, MDP0000269105, MDP0000138612, MDP0000278580, MDP0000753637, MDP0000283457, MDP0000124433, MDP0000195148,
MDP0000185350, MDP0000503489, MDP0000225950, MDP0000771397, MDP0000322149, MDP0000279956, MDP0000164891, MDP0000170853, MDP0000094857, MDP0000146979, MDP0000331516, MDP0000728603, MDP0000139720, MDP0000176820, MDP0000193189, MDP0000313727, MDP0000287923, MDP0000170317, MDP0000306730, MDP0000190237, MDP0000298615, MDP0000292892, MDP0000317594, MDP0000222305, MDP0000248272,
MDP0000263654, MDP0000345372, MDP0000206674, MDP0000197775, MDP0000124752, MDP0000267912, MDP0000258181, MDP0000653472, MDP0000286791, MDP0000311184, MDP0000319596, MDP0000252256, MDP0000366188, MDP0000296708, MDP0000205955, MDP0000308076, MDP0000776715, MDP0000269729, MDP0000894892, MDP0000320263, MDP0000131262, MDP0000119699, MDP0000189545, MDP0000282531, MDP0000441505,
MDP0000291734, MDP0000295074, MDP0000284260, MDP0000320600, MDP0000377245, MDP0000464933, MDP0000664556, MDP0000738603, MDP0000549234, MDP0000891417, MDP0000236245, MDP0000319119, MDP0000162444, MDP0000888429, MDP0000545122, MDP0000566516, MDP0000292917, MDP0000248430, MDP0000292041, MDP0000210968, MDP0000254985, MDP0000313526, MDP0000239686, MDP0000301169, MDP0000485007,
MDP0000150544, MDP0000259272, MDP0000180382, MDP0000442867, MDP0000231545, MDP0000918304, MDP0000239446, MDP0000284257, MDP0000290990, MDP0000268356, MDP0000253616, MDP0000166077, MDP0000127732, MDP0000258950, MDP0000247050, MDP0000337743, MDP0000268526, MDP0000805037, MDP0000159916, MDP0000805673, MDP0000913578, MDP0000312273, MDP0000250976, MDP0000235765, MDP0000265669,
MDP0000142348, MDP0000145569, MDP0000400262, MDP0000696816, MDP0000303456, MDP0000797384, MDP0000151393, MDP0000175375, MDP0000282140, MDP0000254341, MDP0000161275, MDP0000133203, MDP0000249788, MDP0000288215, MDP0000812230, MDP0000319920, MDP0000159869, MDP0000243197, MDP0000914416, MDP0000537164, MDP0000168165, MDP0000142814, MDP0000678612, MDP0000346227, MDP0000132437,
MDP0000262664, MDP0000121524, MDP0000120224, MDP0000764262, MDP0000891893, MDP0000729404, MDP0000188529, MDP0000951802, MDP0000137972, MDP0000201098, MDP0000896035, MDP0000119904, MDP0000367248, MDP0000142241, MDP0000203226, MDP0000936452, MDP0000182418, MDP0000912917, MDP0000130803, MDP0000239329, MDP0000942052, MDP0000925984, MDP0000129456, MDP0000234656, MDP0000294062,
MDP0000254277, MDP0000120408, MDP0000196406, MDP0000557431, MDP0000267064, MDP0000263021, MDP0000456084, MDP0000120828, MDP0000175245, MDP0000359120, MDP0000294594, MDP0000127900, MDP0000091664, MDP0000627178, MDP0000505840, MDP0000187520, MDP0000411586, MDP0000033699, MDP0000122199, MDP0000537549, MDP0000936761, MDP0000627216, MDP0000148984, MDP0000742177, MDP0000167564,
MDP0000609235, MDP0000234942, MDP0000134882, MDP0000157382, MDP0000145743, MDP0000133157, MDP0000149241, MDP0000124220, MDP0000129532, MDP0000206932, MDP0000416522, MDP0000687363, MDP0000269295, MDP0000142456, MDP0000216518, MDP0000310638, MDP0000282278, MDP0000263938, MDP0000200105, MDP0000228750, MDP0000609966, MDP0000139330, MDP0000326334, MDP0000229941, MDP0000161086,
MDP0000743523, MDP0000880306, MDP0000148832, MDP0000199896, MDP0000242411, MDP0000200833, MDP0000652348, MDP0000211739, MDP0000499467, MDP0000947449, MDP0000134189, MDP0000325803, MDP0000321387, MDP0000293619, MDP0000310202, MDP0000200319, MDP0000224266, MDP0000145423, MDP0000123229, MDP0000312132, MDP0000653359, MDP0000333167, MDP0000521662, MDP0000219841, MDP0000218579,
MDP0000119861, MDP0000524742, MDP0000523664, MDP0000303078, MDP0000122515, MDP0000822552, MDP0000305249, MDP0000123347, MDP0000250873, MDP0000210372, MDP0000256650, MDP0000172297, MDP0000200605, MDP0000653526, MDP0000152400, MDP0000772832, MDP0000129321, MDP0000899916, MDP0000140907, MDP0000121837, MDP0000875229, MDP0000595109, MDP0000218889, MDP0000273157, MDP0000238536,
MDP0000211422, MDP0000871187, MDP0000681654, MDP0000231318, MDP0000143570, MDP0000122563, MDP0000235958, MDP0000130370, MDP0000192967, MDP0000680996, MDP0000928190, MDP0000203683, MDP0000155096, MDP0000135386, MDP0000246269, MDP0000212312, MDP0000243676, MDP0000220008, MDP0000750544, MDP0000145320, MDP0000148814, MDP0000472974, MDP0000207848, MDP0000188531, MDP0000122904,
MDP0000186796, MDP0000228366, MDP0000135665, MDP0000179589, MDP0000926304, MDP0000205921, MDP0000127641, MDP0000260813, MDP0000213154, MDP0000929994, MDP0000156841, MDP0000224125, MDP0000122042, MDP0000346284, MDP0000509473, MDP0000240407, MDP0000184606, MDP0000319601, MDP0000330738, MDP0000187493, MDP0000252674, MDP0000250672, MDP0000386738, MDP0000878006, MDP0000166871,
MDP0000194096, MDP0000292187, MDP0000198402, MDP0000527966, MDP0000449247, MDP0000062148, MDP0000145554, MDP0000131531, MDP0000567960, MDP0000754312, MDP0000298677, MDP0000808772, MDP0000728989, MDP0000361134, MDP0000916409, MDP0000578218, MDP0000435717, MDP0000861250, MDP0000294124, MDP0000131964, MDP0000365274, MDP0000298245, MDP0000430527, MDP0000125430, MDP0000293099,
MDP0000700707, MDP0000213440, MDP0000203322, MDP0000391052, MDP0000755622, MDP0000157560, MDP0000151688, MDP0000311934, MDP0000372535, MDP0000844032, MDP0000768132, MDP0000520466, MDP0000686503, MDP0000204069, MDP0000185713, MDP0000280268, MDP0000174607, MDP0000157809, MDP0000710761, MDP0000276552, MDP0000212948, MDP0000220589, MDP0000663901, MDP0000200228, MDP0000152386,
MDP0000184228, MDP0000201655, MDP0000571121, MDP0000274473, MDP0000182155, MDP0000234583, MDP0000183100, MDP0000268271, MDP0000126850, MDP0000300083, MDP0000139613, MDP0000803411, MDP0000246975, MDP0000474771, MDP0000193105, MDP0000136624, MDP0000191667, MDP0000947744, MDP0000184783, MDP0000311255, MDP0000119068, MDP0000374487, MDP0000807055, MDP0000943291, MDP0000287628,
MDP0000000999, MDP0000268485, MDP0000267682, MDP0000487296, MDP0000174843, MDP0000252361, MDP0000189152, MDP0000192432, MDP0000119662, MDP0000183172, MDP0000282390, MDP0000281296, MDP0000275894, MDP0000313537, MDP0000124599, MDP0000182403, MDP0000305723, MDP0000227454, MDP0000161386, MDP0000157175, MDP0000898325, MDP0000685776, MDP0000165587, MDP0000916479, MDP0000268731,
MDP0000136078, MDP0000284866, MDP0000157423, MDP0000287053, MDP0000277859, MDP0000374183, MDP0000622247, MDP0000279566, MDP0000794528, MDP0000199002, MDP0000242707, MDP0000767652, MDP0000206441, MDP0000621927, MDP0000120797, MDP0000116244, MDP0000159349, MDP0000350902, MDP0000825287, MDP0000250871, MDP0000124626, MDP0000293164, MDP0000527802, MDP0000194989, MDP0000184420,
MDP0000224723, MDP0000858505, MDP0000744772, MDP0000436999, MDP0000208228, MDP0000156368, MDP0000855720, MDP0000130821, MDP0000314008, MDP0000779091, MDP0000124536, MDP0000292177, MDP0000241335, MDP0000190591, MDP0000288021, MDP0000580309, MDP0000244986, MDP0000222437, MDP0000266271, MDP0000168545, MDP0000164478, MDP0000508809, MDP0000127856, MDP0000280938, MDP0000865313,
MDP0000171453, MDP0000617984, MDP0000136698, MDP0000348003, MDP0000587002, MDP0000403438, MDP0000157048, MDP0000128183, MDP0000283158, MDP0000300955, MDP0000928127, MDP0000648408, MDP0000145763, MDP0000156993, MDP0000220099, MDP0000259081, MDP0000872139, MDP0000354661, MDP0000701945, MDP0000126324, MDP0000217835, MDP0000203716, MDP0000142530, MDP0000590997, MDP0000136126,
MDP0000211807, MDP0000303431, MDP0000804883, MDP0000289511, MDP0000204933, MDP0000184285, MDP0000298322, MDP0000332394, MDP0000267498, MDP0000241592, MDP0000763987, MDP0000245173, MDP0000228367, MDP0000284506, MDP0000159548, MDP0000254288, MDP0000221675, MDP0000139097, MDP0000157035, MDP0000392374, MDP0000410377, MDP0000645050, MDP0000253306, MDP0000120172, MDP0000668141,
MDP0000123274, MDP0000255617, MDP0000318254, MDP0000339102, MDP0000196011, MDP0000133542, MDP0000374892, MDP0000156219, MDP0000429067, MDP0000138039, MDP0000362360, MDP0000144280, MDP0000543169, MDP0000134646, MDP0000221589, MDP0000154708, MDP0000364850, MDP0000239768, MDP0000589518, MDP0000277527, MDP0000123566, MDP0000196361, MDP0000152903, MDP0000523812, MDP0000828073,
MDP0000275061, MDP0000282421, MDP0000801571, MDP0000258215, MDP0000162593, MDP0000179520, MDP0000431239, MDP0000399493, MDP0000701077, MDP0000680723, MDP0000157374, MDP0000169985, MDP0000162292, MDP0000258904, MDP0000211494, MDP0000249894, MDP0000228713, MDP0000320463, MDP0000240673, MDP0000453207, MDP0000190871, MDP0000181794, MDP0000210488, MDP0000238401, MDP0000567362,
MDP0000316397, MDP0000546502, MDP0000255315, MDP0000402529, MDP0000242402, MDP0000167338, MDP0000137655, MDP0000269293, MDP0000326826, MDP0000286850, MDP0000657135, MDP0000525980, MDP0000759375, MDP0000135365, MDP0000647791, MDP0000531991, MDP0000122329, MDP0000143641, MDP0000697140, MDP0000172495, MDP0000241814, MDP0000396030, MDP0000347843, MDP0000333266, MDP0000256961,
MDP0000832599, MDP0000260444, MDP0000176641, MDP0000125401, MDP0000175200, MDP0000333047, MDP0000474626, MDP0000345713, MDP0000724757, MDP0000579770, MDP0000169573, MDP0000120204, MDP0000124945, MDP0000284139, MDP0000451038, MDP0000236798, MDP0000471592, MDP0000298466, MDP0000200340, MDP0000292435, MDP0000566057, MDP0000187917, MDP0000237883, MDP0000213799, MDP0000256392,
MDP0000161757, MDP0000304455, MDP0000319223, MDP0000305272, MDP0000943292, MDP0000243968, MDP0000186576, MDP0000418607, MDP0000412263, MDP0000224417, MDP0000164790, MDP0000143517, MDP0000288203, MDP0000167489, MDP0000596999, MDP0000179098, MDP0000138444, MDP0000321476, MDP0000796160, MDP0000251810, MDP0000258004, MDP0000176124, MDP0000154430, MDP0000294395, MDP0000851580,
MDP0000276078, MDP0000236355, MDP0000423238, MDP0000320055, MDP0000184002, MDP0000207137, MDP0000740655, MDP0000036086, MDP0000223661, MDP0000320690, MDP0000257313, MDP0000168307, MDP0000319486, MDP0000581831, MDP0000905600, MDP0000573752, MDP0000266156, MDP0000316238, MDP0000866748, MDP0000147424, MDP0000171440, MDP0000871656, MDP0000427551, MDP0000777702, MDP0000320196,
MDP0000331172, MDP0000945293, MDP0000140942, MDP0000292462, MDP0000207423, MDP0000786166, MDP0000869389, MDP0000191866, MDP0000218737, MDP0000265637, MDP0000307854, MDP0000242816, MDP0000247531, MDP0000128931, MDP0000356970, MDP0000233807, MDP0000273574, MDP0000155653, MDP0000523010, MDP0000663084, MDP0000781078, MDP0000772373, MDP0000252195, MDP0000554525, MDP0000196435,
MDP0000419045, MDP0000181203, MDP0000844093, MDP0000232923, MDP0000258644, MDP0000427366, MDP0000153745, MDP0000773481, MDP0000531454, MDP0000373890, MDP0000277394, MDP0000590974, MDP0000170568, MDP0000229212, MDP0000208585, MDP0000290272, MDP0000319377, MDP0000723923, MDP0000243419, MDP0000245209, MDP0000142478, MDP0000296350, MDP0000244480, MDP0000237085, MDP0000949917,
MDP0000236202, MDP0000461884, MDP0000206961, MDP0000420309, MDP0000431977, MDP0000631583, MDP0000705053, MDP0000178035, MDP0000203242, MDP0000235376, MDP0000204122, MDP0000643326, MDP0000254589, MDP0000256732, MDP0000668516, MDP0000204623, MDP0000140895, MDP0000204547, MDP0000149850, MDP0000851964, MDP0000173446, MDP0000546454, MDP0000825285, MDP0000861303, MDP0000311297,
MDP0000353109, MDP0000144551, MDP0000231666, MDP0000252519, MDP0000191851, MDP0000292816, MDP0000133327, MDP0000651617, MDP0000866840, MDP0000201917, MDP0000643415, MDP0000940411, MDP0000941598, MDP0000234164, MDP0000320233, MDP0000255764, MDP0000505386, MDP0000198161, MDP0000215643, MDP0000308753, MDP0000162834, MDP0000157816, MDP0000245712, MDP0000217138, MDP0000234852,
MDP0000272522, MDP0000135030, MDP0000137301, MDP0000228504, MDP0000409141, MDP0000726373, MDP0000244622, MDP0000653678, MDP0000297585, MDP0000290620, MDP0000294250, MDP0000201866, MDP0000121461, MDP0000129664, MDP0000295325, MDP0000134680, MDP0000148178, MDP0000158215, MDP0000191009, MDP0000301516, MDP0000275922, MDP0000118949, MDP0000642234, MDP0000204323, MDP0000907333,
MDP0000859983, MDP0000610843, MDP0000198065, MDP0000530865, MDP0000885639, MDP0000366814, MDP0000296695, MDP0000309026, MDP0000127503, MDP0000208204, MDP0000872868, MDP0000307178, MDP0000297007, MDP0000522996, MDP0000296767, MDP0000189355, MDP0000451696, MDP0000252006, MDP0000314836, MDP0000269988, MDP0000242236, MDP0000181528, MDP0000677634, MDP0000166116, MDP0000899206,
MDP0000833178, MDP0000355410, MDP0000204641, MDP0000910069, MDP0000161954, MDP0000191786, MDP0000149707, MDP0000454719, MDP0000536665, MDP0000257436, MDP0000118904, MDP0000069844, MDP0000910481, MDP0000730224, MDP0000242235, MDP0000175177, MDP0000173375, MDP0000196647, MDP0000164250, MDP0000224390, MDP0000319942, MDP0000121291, MDP0000887330, MDP0000218831, MDP0000702198,
MDP0000781533, MDP0000582901, MDP0000770587, MDP0000183803, MDP0000161160, MDP0000127491, MDP0000515017, MDP0000174599, MDP0000314451, MDP0000343606, MDP0000006177, MDP0000249034, MDP0000424447, MDP0000311856, MDP0000403124, MDP0000308048, MDP0000221926, MDP0000259057, MDP0000264409, MDP0000162058, MDP0000312896, MDP0000251344, MDP0000156691, MDP0000399538, MDP0000296576,
MDP0000282546, MDP0000262976, MDP0000426097, MDP0000125660, MDP0000293456, MDP0000255483, MDP0000202766, MDP0000763738, MDP0000212944, MDP0000618272, MDP0000299365, MDP0000025145, MDP0000321249, MDP0000307957, MDP0000463489, MDP0000026750, MDP0000832743, MDP0000344243, MDP0000162465, MDP0000839207, MDP0000167216, MDP0000128880, MDP0000244851, MDP0000164847, MDP0000125194,
MDP0000173380, MDP0000131637, MDP0000949683, MDP0000142667, MDP0000209731, MDP0000317977, MDP0000142541, MDP0000320110, MDP0000230001, MDP0000651396, MDP0000138367, MDP0000265765, MDP0000275804, MDP0000271129, MDP0000250640, MDP0000453272, MDP0000683044, MDP0000221724, MDP0000149205, MDP0000417447, MDP0000732785, MDP0000120575, MDP0000221383, MDP0000740648, MDP0000706005,
MDP0000157401, MDP0000258167, MDP0000188093, MDP0000365920, MDP0000704938, MDP0000742981, MDP0000361887, MDP0000220989, MDP0000152514, MDP0000439245, MDP0000518777, MDP0000250525, MDP0000803868, MDP0000628052, MDP0000632868, MDP0000533318, MDP0000252884, MDP0000186557, MDP0000222938, MDP0000759530, MDP0000250157, MDP0000330032, MDP0000312112, MDP0000152049, MDP0000484325,
MDP0000173414, MDP0000772598, MDP0000153224, MDP0000224773, MDP0000209887, MDP0000751362, MDP0000783120, MDP0000804605, MDP0000209502, MDP0000806017, MDP0000052862, MDP0000283755, MDP0000341591, MDP0000752881, MDP0000794800, MDP0000248838, MDP0000313102, MDP0000285731, MDP0000196491, MDP0000190005, MDP0000944973, MDP0000182231, MDP0000786165, MDP0000646858, MDP0000151871,
MDP0000672573, MDP0000356241, MDP0000148377, MDP0000143280, MDP0000231146, MDP0000864511, MDP0000215846, MDP0000330033, MDP0000296702, MDP0000247620, MDP0000263823, MDP0000193639, MDP0000839828, MDP0000298729, MDP0000153126, MDP0000521309, MDP0000655644, MDP0000155049, MDP0000316653, MDP0000136957, MDP0000716700, MDP0000630192, MDP0000863009, MDP0000276464, MDP0000619638,
MDP0000443890, MDP0000118899, MDP0000199385, MDP0000771561, MDP0000135877, MDP0000287857, MDP0000926540, MDP0000308069, MDP0000187697, MDP0000363695, MDP0000251448, MDP0000193465, MDP0000250936, MDP0000225165, MDP0000356224, MDP0000656661, MDP0000222251, MDP0000170514, MDP0000187637, MDP0000898896, MDP0000644621, MDP0000750556, MDP0000221114, MDP0000353819, MDP0000654179,
MDP0000449711, MDP0000291599, MDP0000463624, MDP0000879957, MDP0000843744, MDP0000857666, MDP0000293857, MDP0000326412, MDP0000148399, MDP0000151273, MDP0000508991, MDP0000157241, MDP0000352702, MDP0000267550, MDP0000184480, MDP0000220086, MDP0000310842, MDP0000177664, MDP0000189979, MDP0000270745, MDP0000277235, MDP0000623220, MDP0000548297, MDP0000279193, MDP0000793744,
MDP0000122126, MDP0000632411, MDP0000241389, MDP0000237988, MDP0000396427, MDP0000608278, MDP0000242012, MDP0000144712, MDP0000282398, MDP0000239161, MDP0000003574, MDP0000267864, MDP0000799890, MDP0000872787, MDP0000295063, MDP0000126108, MDP0000233893, MDP0000911385, MDP0000172556, MDP0000292343, MDP0000431696, MDP0000698693, MDP0000220038, MDP0000865739, MDP0000266030,
MDP0000160434, MDP0000950353, MDP0000353529, MDP0000229485, MDP0000290951, MDP0000154982, MDP0000199202, MDP0000538995, MDP0000341004, MDP0000500080, MDP0000361520, MDP0000237685, MDP0000143005, MDP0000951822, MDP0000367074, MDP0000307319, MDP0000655892, MDP0000699844, MDP0000317779, MDP0000687362, MDP0000534564, MDP0000669016, MDP0000125821, MDP0000824892, MDP0000273194,
MDP0000902506, MDP0000321713, MDP0000304954, MDP0000135025, MDP0000437485, MDP0000243164, MDP0000658541, MDP0000243685, MDP0000825506, MDP0000122558, MDP0000120377, MDP0000772855, MDP0000211229, MDP0000707123, MDP0000398466, MDP0000573331, MDP0000336433, MDP0000125971, MDP0000951638, MDP0000189958, MDP0000250138, MDP0000120987, MDP0000447111, MDP0000276777, MDP0000282861,
MDP0000278360, MDP0000587731, MDP0000151311, MDP0000284483, MDP0000277804, MDP0000172342, MDP0000290219, MDP0000259153, MDP0000158237, MDP0000143659, MDP0000319660, MDP0000287764, MDP0000147470, MDP0000247249, MDP0000144348, MDP0000297389, MDP0000137948, MDP0000196573, MDP0000136103, MDP0000361049, MDP0000277069, MDP0000132034, MDP0000401099, MDP0000304021, MDP0000222136,
MDP0000297745, MDP0000883367, MDP0000608645, MDP0000205983, MDP0000225538, MDP0000453714, MDP0000941653, MDP0000353971, MDP0000276738, MDP0000297044, MDP0000262685, MDP0000240557, MDP0000331388, MDP0000297462, MDP0000157003, MDP0000547256, MDP0000219910, MDP0000868044, MDP0000361342, MDP0000439404, MDP0000590137, MDP0000150777, MDP0000747808, MDP0000155746, MDP0000715756,
MDP0000122824, MDP0000165707, MDP0000270759, MDP0000271293, MDP0000257271, MDP0000848695, MDP0000252042, MDP0000145216, MDP0000291373, MDP0000210334, MDP0000315743, MDP0000135450, MDP0000265685, MDP0000257671, MDP0000280855, MDP0000212310, MDP0000675052, MDP0000315206, MDP0000148564, MDP0000899408, MDP0000261323, MDP0000355583, MDP0000227096, MDP0000243501, MDP0000177415,
MDP0000291044, MDP0000211194, MDP0000721832, MDP0000469298, MDP0000173749, MDP0000231348, MDP0000247100, MDP0000172862, MDP0000801284, MDP0000319618, MDP0000325409, MDP0000616011, MDP0000286949, MDP0000820420, MDP0000525707, MDP0000259111, MDP0000753748, MDP0000176755, MDP0000573272, MDP0000200224, MDP0000361347, MDP0000118748, MDP0000143505, MDP0000786392, MDP0000309521,
MDP0000156047, MDP0000152719, MDP0000147492, MDP0000158447, MDP0000127291, MDP0000214325, MDP0000706379, MDP0000381552, MDP0000232655, MDP0000223015, MDP0000340652, MDP0000590045, MDP0000231216, MDP0000203275, MDP0000308617, MDP0000312680, MDP0000296383, MDP0000167309, MDP0000134558, MDP0000121179, MDP0000224544, MDP0000794077, MDP0000313435, MDP0000671598, MDP0000120467,
MDP0000590465, MDP0000695365, MDP0000147667, MDP0000119500, MDP0000223968, MDP0000215279, MDP0000771254, MDP0000282848, MDP0000317078, MDP0000254511, MDP0000750542, MDP0000231923, MDP0000541757, MDP0000277585, MDP0000923521, MDP0000258512, MDP0000404948, MDP0000317931, MDP0000176975, MDP0000855921, MDP0000263060, MDP0000180179, MDP0000151925, MDP0000206784, MDP0000318969,
MDP0000151030, MDP0000172814, MDP0000470887, MDP0000863900, MDP0000379106, MDP0000222539, MDP0000233785, MDP0000406536, MDP0000227210, MDP0000251137, MDP0000196936, MDP0000261482, MDP0000767961, MDP0000122060, MDP0000273484, MDP0000037777, MDP0000319512, MDP0000530786, MDP0000270149, MDP0000216942, MDP0000222006, MDP0000172014, MDP0000147846, MDP0000319871, MDP0000166197,
MDP0000202155, MDP0000265498, MDP0000220074, MDP0000316664, MDP0000823096, MDP0000260705, MDP0000261327, MDP0000322057, MDP0000612635, MDP0000806186, MDP0000148150, MDP0000194473, MDP0000259798, MDP0000229222, MDP0000193729, MDP0000313776, MDP0000933677, MDP0000206298, MDP0000222248, MDP0000183290, MDP0000838431, MDP0000133111, MDP0000222098, MDP0000230768, MDP0000303132

Regulon: MDP0000147009 targets
